L-arginine biosynthesis in Ancylobacter novellus DSM 506

Class: Amino-acid biosynthesis. Proteins placed by automatic annotation (unreviewed entries).

Sub-pathway: N(2)-acetyl-L-ornithine from L-glutamate
Step 1 of 4: amino-acid N-acetyltransferase (EC 2.3.1.1); glutamate N-acetyltransferase (EC 2.3.1.35). Genes: argJ (Snov_2788, D7A5W1)
  L-glutamate + acetyl-CoA = N-acetyl-L-glutamate + CoA + H(+) [RHEA:24292]
  N(2)-acetyl-L-ornithine + L-glutamate = N-acetyl-L-glutamate + L-ornithine [RHEA:15349]
Step 2 of 4: acetylglutamate kinase (EC 2.7.2.8). Genes: argB (Snov_4013, D7A0G2)
  N-acetyl-L-glutamate + ATP = N-acetyl-L-glutamyl 5-phosphate + ADP [RHEA:14629]
Step 3 of 4: N-acetyl-gamma-glutamyl-phosphate reductase (EC 1.2.1.38). Genes: argC (Snov_1359, D7A8W4)
  N-acetyl-L-glutamate 5-semialdehyde + phosphate + NADP(+) = N-acetyl-L-glutamyl 5-phosphate + NADPH + H(+) [RHEA:21588]
Step 4 of 4: acetylornithine transaminase (EC 2.6.1.11). Genes: argD (Snov_4492, D7A3X1)
  N(2)-acetyl-L-ornithine + 2-oxoglutarate = N-acetyl-L-glutamate 5-semialdehyde + L-glutamate [RHEA:18049]

Sub-pathway: carbamoyl phosphate from bicarbonate
Step 1 of 1: carbamoyl-phosphate synthase (glutamine-hydrolyzing) (EC 6.3.5.5). Genes: carA (Snov_2354, D7A2I6)
  hydrogencarbonate + L-glutamine + 2 ATP + H2O = carbamoyl phosphate + L-glutamate + 2 ADP + phosphate + 2 H(+) [RHEA:18633]
  L-glutamine + H2O = L-glutamate + NH4(+) [RHEA:15889]
Step 1 of 1: carbamoyl-phosphate synthase (glutamine-hydrolyzing) (EC 6.3.5.5); carbamoyl-phosphate synthase (ammonia) (EC 6.3.4.16). Genes: carB (Snov_2356, D7A2I8)
  hydrogencarbonate + L-glutamine + 2 ATP + H2O = carbamoyl phosphate + L-glutamate + 2 ADP + phosphate + 2 H(+) [RHEA:18633]
  hydrogencarbonate + NH4(+) + 2 ATP = carbamoyl phosphate + 2 ADP + phosphate + 2 H(+) [RHEA:18029]

Sub-pathway: L-arginine from L-ornithine and carbamoyl phosphate
Step 2 of 3: argininosuccinate synthase (EC 6.3.4.5). Genes: argG (Snov_3351, D7A8U1)
  L-citrulline + L-aspartate + ATP = 2-(N(omega)-L-arginino)succinate + AMP + diphosphate + H(+) [RHEA:10932]
Step 3 of 3: argininosuccinate lyase (EC 4.3.2.1). Genes: argH (Snov_3462, D7A9H4)
  2-(N(omega)-L-arginino)succinate = fumarate + L-arginine [RHEA:24020]
